Glyoxylate and dicarboxylate metabolism in Mycobacterium mantenii DSM 45255
Subsystem of EMBL GEMs Mycobacterium mantenii DSM 45255, a genome-scale metabolic model of Mycobacterium mantenii DSM 45255. It holds 3 reactions and 5 genes.
The model file names no subsystems; reactions are grouped by the subsystem or pathway that their identifiers have in BiGG, VMH, KEGG or MetaCyc, so a group may be only a fragment of its pathway.

1. Glycolate oxidase, EC 1.1.3.15
   Glycolate + O2 -> Glyoxylate + Hydrogen peroxide  (cytosol)
   Genes: WP_083099277.1 or WP_083099480.1

2. Glyoxylate oxidase
   Glyoxylate + H2O + NAD+ -> 2 H+ + NADH + Oxalate  (cytosol)
   Genes: WP_083092659.1 or WP_083095005.1

3. Glyoxylate dehydrogenase, EC 1.2.3.5
   Glyoxylate + H2O + O2 -> H+ + Hydrogen peroxide + Oxalate  (cytosol)
   Genes: WP_083092717.1